Pentose and glucuronate interconversion in Mucilaginibacter gracilis

Class: Carbohydrate metabolism. Proteins placed by automatic annotation (unreviewed entries).

Member: glucuronate isomerase (EC 5.3.1.12). Genes: uxaC (BDD43_1063, A0A495IW01)
  D-glucuronate = D-fructuronate [RHEA:13049]
  aldehydo-D-galacturonate = keto-D-tagaturonate [RHEA:27702]
Member: mannonate dehydratase (EC 4.2.1.8). Genes: uxuA (BDD43_0261, A0A495ITS2), uxuA (BDD43_3995, A0A495J4Z1)
  D-mannonate = 2-dehydro-3-deoxy-D-gluconate + H2O [RHEA:20097]
